Pseudorhodobacter turbinis S12M18
=================================

Carbohydrate-active enzymes of this genome, by CAZy family (locus or protein name [GenBank protein]).
Taxonomy ID: 2500533
Lineage: cellular organisms; Bacteria; Pseudomonadati; Pseudomonadota; Alphaproteobacteria; Rhodobacterales; Paracoccaceae; Pseudorhodobacter
Glycoside Hydrolases (GH) in 16 proteins; GlycosylTransferases (GT) in 41 proteins; Carbohydrate Esterases (CE) in 3 proteins; Carbohydrate-Binding Modules (CBM) in 2 proteins

GH3 (1): EOK75_13515 [QCO56826.1]
GH13 (1): EOK75_02620 [QCO54780.1]
GH23 (4): EOK75_14305 [QCO57985.1]; EOK75_16430 [QCO57321.1]; EOK75_17775 [QCO57556.1]; EOK75_15610 [QCO57190.1]
GH25 (2): EOK75_17115 (fragment) [QCO57434.1]; EOK75_17310 (fragment) [QCO57472.1]
GH103 (4): EOK75_09255 [QCO55912.1]; EOK75_02680 [QCO54792.1]; EOK75_14710 [QCO57039.1]; EOK75_17725 [QCO58042.1]
GH186 (1): EOK75_03845 [QCO56493.1]
GHnc (3): EOK75_08035 [QCO55693.1]; EOK75_01585 [QCO54613.1]; EOK75_08475 [QCO55776.1]
GT1 (1): EOK75_12690 [QCO56675.1]
GT2 (11): EOK75_10490 [QCO56119.1]; EOK75_20370 [QCO58117.1]; EOK75_10460 [QCO56114.1]; EOK75_20590 [QCO58157.1]; EOK75_20415 [QCO58123.1]; EOK75_03495 [QCO54932.1]; EOK75_10355 [QCO56095.1]; EOK75_10510 [QCO56122.1]; EOK75_03840 (MdoH) [QCO56492.1]; EOK75_14395 [QCO56981.1]; EOK75_20465 [QCO58132.1]
GT4 (6): EOK75_12700 [QCO56677.1]; EOK75_20290 [QCO58103.1]; EOK75_10345 [QCO56093.1]; EOK75_10465 [QCO56115.1]; EOK75_12695 [QCO56676.1]; EOK75_11165 [QCO56241.1]
GT8 (1): EOK75_05060 [QCO55197.1]
GT14 (2): EOK75_18185 [QCO57627.1]; EOK75_10335 [QCO56091.1]
GT19 (1): EOK75_13960 (LpxB) [QCO56903.1]
GT25 (1): EOK75_19090 [QCO57789.1]
GT26 (1): EOK75_10495 [QCO56120.1]
GT28 (1): EOK75_04525 [QCO55104.1]
GT30 (3): EOK75_02960 [QCO54839.1]; EOK75_07740 [QCO55638.1]; EOK75_02955 [QCO54838.1]
GT32 (1): EOK75_13805 [QCO56877.1]
GT51 (4): EOK75_10320 (MtgA) [QCO56088.1]; EOK75_08215 (PbpC) [QCO55728.1]; EOK75_13225 [QCO56772.1]; EOK75_11110 [QCO56231.1]
GT81 (1): EOK75_02625 [QCO54781.1]
GT107+GT107 (1): EOK75_19755 [QCO57889.1]
GT119 (2): EOK75_04800 (RodA) [QCO55152.1]; EOK75_04530 [QCO55105.1]
GTnc (4): EOK75_20600 [QCO58159.1]; EOK75_13795 [QCO56875.1]; EOK75_10340 [QCO56092.1]; EOK75_13800 [QCO56876.1]
CE4 (1): EOK75_15405 (PuuE) [QCO57156.1]
CE9 (1): EOK75_19615 (NagA) [QCO57861.1]
CE11 (1): EOK75_04485 [QCO55099.1]
CBM50 (1): EOK75_03695 (LysM) [QCO54971.1]
CBM50+CBM50 (1): EOK75_03430 [QCO54919.1]